Organism: Bos taurus

Inferred computationally, by protein orthology, from the curated human pathway; names of forms and residue numbers follow that pathway's proteins.

Steps in order:

Step 1. Inhibin-A binding to TGFBR3
Inputs: TGFBR3 [plasma membrane] + INHIBIN-A [extracellular region]
Outputs: INHIBIN-A:TGFBR3 [plasma membrane]
Where:
  INHIBIN-A = complex of INHA, INHBA
  INHIBIN-A:TGFBR3 = complex of TGFBR3, INHIBIN-A
PMID: 11278442
Follows, from another pathway: TGFBR3 translocation to plasma membrane
Leads to: step 2

Step 2. InhibinA-TGFBR3 binding to ACVR2A
Inputs: ACVR2A + INHIBIN-A:TGFBR3
Outputs: INHIBIN-A:TGFBR3:ACVR2A
Takes place in: plasma membrane
Where:
  INHIBIN-A:TGFBR3:ACVR2A = complex of ACVR2A, INHIBIN-A:TGFBR3
PMID: 10746731, 12493742

Members (4): ACVR2A, INHA, INHBA, TGFBR3

Pathway: TGFBR3 regulates activin signaling
Reactome R-BTA-9839406

Parent pathway: Signaling by TGFBR3

PMID: 11278442, 10746731, 12493742